Organism: Hyphomicrobium denitrificans ATCC 51888. Proteins placed by automatic annotation (unreviewed entries).

Sub-pathway: CoA from (R)-pantothenate
Step 1 of 5: pantothenate kinase (EC 2.7.1.33). Genes: coaA (Hden_3286, D8JWX1)
  (R)-pantothenate + ATP = (R)-4'-phosphopantothenate + ADP + H(+) [RHEA:16373]
Step 3 of 5: phosphopantothenoylcysteine decarboxylase (EC 4.1.1.36); phosphopantothenate--cysteine ligase (CTP) (EC 6.3.2.5). Genes: coaBC (Hden_3514, D8JYA1)
  N-[(R)-4-phosphopantothenoyl]-L-cysteine + H(+) = (R)-4'-phosphopantetheine + CO2 [RHEA:16793]
  (R)-4'-phosphopantothenate + L-cysteine + CTP = N-[(R)-4-phosphopantothenoyl]-L-cysteine + CMP + diphosphate + H(+) [RHEA:19397]
Step 4 of 5: pantetheine-phosphate adenylyltransferase (EC 2.7.7.3). Genes: coaD (Hden_2174, D8JQL9)
  (R)-4'-phosphopantetheine + ATP + H(+) = 3'-dephospho-CoA + diphosphate [RHEA:19801]
Step 5 of 5: dephospho-CoA kinase (EC 2.7.1.24). Genes: coaE (Hden_3271, D8JWV6)
  3'-dephospho-CoA + ATP = ADP + CoA + H(+) [RHEA:18245]

Pathway: coenzyme A biosynthesis (cofactor biosynthesis) in Hyphomicrobium denitrificans ATCC 51888.
